One subsystem of Gut microbiome atlas model msp_1390, a genome-scale metabolic model of unclassified Candidatus Gastranaerophilales (metagenomic species pangenome msp_1390): 14 reactions.
The model file names no subsystems; reactions are grouped by the subsystem or pathway that their identifiers have in BiGG, VMH, KEGG or MetaCyc, so a group may be only a fragment of its pathway.

1. 2-Dehydro-3-deoxy-D-octonate-8-phosphate, EC 2.5.1.55, 4.1.2.16
   H2O + Phosphoenolpyruvate + D-Arabinose5-phosphate -> Phosphate + H+ + 3-Deoxy-D-manno-octulosonate8-phosphate  (cytosol)

2. 3-Deoxy-D-manno-octulosonate-8-phosphate 8-phosphohydrolase, EC 3.1.3.45
   H2O + 3-Deoxy-D-manno-octulosonate8-phosphate -> Phosphate + H+ + KDO  (cytosol)

3. CTP:3-deoxy-D-manno-octulosonate cytidylyltransferase, EC 2.7.7.38
   CTP + KDO -> PPi + CMP-KDO  (cytosol)

4. 3-deoxy-D-manno-octulosonic acid transferase, EC 2.-.-.-
   CMP-KDO + Lipid IV(A) <-> CMP + KDO-lipid IV(A)  (cytosol)

5. 3-deoxy-D-manno-octulosonic acid transferase, EC 2.-.-.-
   CMP-KDO + KDO-lipid IV(A) <-> CMP + kdo2-lipid iva  (cytosol)

6. Endotoxin Synthesis (lauroyl transferase), EC 2.3.1.-
   kdo2-lipid iva + Dodecanoyl-ACP -> Lauroyl-KDO2-lipid IV(A) + ACP  (cytosol)

7. D-glycero-D-manno-hepose 1-phosphate adenyltransferase, EC 2.7.-.-, 2.7.7.-
   ATP + D-Glycero-D-manno-heptose1-phosphate <-> PPi + ADP-D-glycero-D-manno-heptose  (cytosol)

8. ADP-D-glycero-D-manno-heptose 6-epimerase, EC 5.1.3.20
   ADP-D-glycero-D-manno-heptose <-> ADP-L-glycero-D-manno-heptose  (cytosol)

9. D-glycero-D-manno-heptose 7-phosphate kinase, EC 2.7.-.-, 2.7.1.-
   ATP + D-Glycero-D-manno-heptose7-phosphate -> ADP + D-Glycero-D-manno-heptose1-7-bisphosphate  (cytosol)

10. (R)-3-Hydroxytetradecanoly-[acyl-carrier-protein]:UDP-N-acetyl-, EC 2.3.1.129
   UDP-N-acetylglucosamine + HMA -> UDP-3-O-(beta-hydroxymyristoyl)-N-acetylglucosamine + ACP  (cytosol)

11. UDP-3-O-acetylglucosamine deacetylase, EC 3.5.1.-
   H2O + UDP-3-O-(beta-hydroxymyristoyl)-N-acetylglucosamine -> Acetate + UDP-3-O-(beta-hydroxymyristoyl)-D-glucosamine  (cytosol)

12. UDP-3-O-(3-hydroxymyristoyl)glucosamine acyltransferase, EC 2.3.1.-
   UDP-3-O-(beta-hydroxymyristoyl)-D-glucosamine + HMA -> H+ + UDP-2,3-bis(3-hydroxytetradecanoyl)glucosamine + ACP  (cytosol)

13. UDP-2,3-bis(3-hydroxytetradecanoyl)-beta-D-glucosamine:2,3-bis-(3-, EC 2.4.1.182
   UDP-2,3-bis(3-hydroxytetradecanoyl)glucosamine + Lipid X <-> UDP + Lipid A disaccharide  (cytosol)

14. ATP:2,3,2',3'-tetrakis(3-hydroxytetradecanoyl)-D-glucosaminyl-beta-, EC 2.7.1.130
   ATP + Lipid A disaccharide -> ADP + Lipid IV(A)  (cytosol)

Subsystem: Lipopolysaccharide biosynthesis